Pathway: Fluorobenzoate degradation - Paraburkholderia tropica
KEGG pathway ptro00364
Organism: Paraburkholderia tropica (Prokaryotes > Bacteria > Betaproteobacteria > Paraburkholderia)
Derived from the reference map by orthology, which does not show that the pathway is active here.
Class: Metabolism > Xenobiotics biodegradation and metabolism

Reactions
- 2-Bromomaleylacetate => 2-Maleylacetate. 2-Bromomaleylacetate + NADH + H+ <=> 2-Maleylacetate + NAD+ + Bromide (R07781, EC 1.3.1.32). Catalysed by maleylacetate reductase: G5S35_15150.
- 2-Fluorobenzoate => 2-Fluorocyclohexadiene-cis,cis-1,2-diol-1-carboxylate. 2-Fluorobenzoate + NADH + H+ + Oxygen <=> 2-Fluorocyclohexadiene-cis,cis-1,2-diol-1-carboxylate + NAD+ (R08100, EC 1.14.12.10). Catalysed by benzoate/toluate 1,2-dioxygenase subunit alpha: G5S35_36195; benzoate/toluate 1,2-dioxygenase subunit beta: benB (G5S35_36190); benzoate/toluate 1,2-dioxygenase reductase component: G5S35_36185.
- 2-Fluorobenzoate => 6-Fluorocyclohexadiene-cis,cis-1,2-diol-1-carboxylate. 2-Fluorobenzoate + NADH + H+ + Oxygen <=> 6-Fluorocyclohexadiene-cis,cis-1,2-diol-1-carboxylate + NAD+ (R08101, EC 1.14.12.10). Catalysed by benzoate/toluate 1,2-dioxygenase subunit alpha: G5S35_36195; benzoate/toluate 1,2-dioxygenase subunit beta: benB; benzoate/toluate 1,2-dioxygenase reductase component: G5S35_36185.
- 3-Fluorocatechol => 2-Fluoro-cis,cis-muconate. 3-Fluorocatechol + Oxygen <=> 2-Fluoro-cis,cis-muconate (R08114, EC 1.13.11.1). Catalysed by catechol 1,2-dioxygenase: catA (G5S35_36200).
- 5-Fluoromuconolactone => 2-Maleylacetate. 5-Fluoromuconolactone + H2O <=> 2-Maleylacetate + Hydrofluoric acid (R08120, EC 3.1.1.45). Catalysed by carboxymethylenebutenolidase: G5S35_00520, G5S35_20660, G5S35_22520, G5S35_36715.
- 4-Fluorocatechol => 3-Fluoro-cis,cis-muconate. 4-Fluorocatechol + Oxygen <=> 3-Fluoro-cis,cis-muconate (R08115, EC 1.13.11.1). Catalysed by catechol 1,2-dioxygenase: catA.
- 3-Fluoro-cis,cis-muconate <=> 4-Fluoromuconolactone (R08116, EC 5.5.1.1). Catalysed by muconate cycloisomerase: G5S35_36210.
- 4-Fluoromuconolactone => 2-Maleylacetate. 4-Fluoromuconolactone + H2O <=> 2-Maleylacetate + Hydrofluoric acid (R08121, EC 3.1.1.45). Catalysed by carboxymethylenebutenolidase: G5S35_00520, G5S35_20660, G5S35_22520, G5S35_36715.
- 3-Fluorobenzoate => 3-Fluorocyclohexadiene-cis,cis-1,2-diol-1-carboxylate. 3-Fluorobenzoate + NADH + Oxygen + H+ <=> 3-Fluorocyclohexadiene-cis,cis-1,2-diol-1-carboxylate + NAD+ (R08108, EC 1.14.12.10). Catalysed by benzoate/toluate 1,2-dioxygenase subunit alpha: G5S35_36195; benzoate/toluate 1,2-dioxygenase subunit beta: benB; benzoate/toluate 1,2-dioxygenase reductase component: G5S35_36185.
- 3-Fluorocyclohexadiene-cis,cis-1,2-diol-1-carboxylate => 3-Fluorocatechol. 3-Fluorocyclohexadiene-cis,cis-1,2-diol-1-carboxylate + NAD+ <=> 3-Fluorocatechol + NADH + CO2 + H+ (R08111, EC 1.3.1.25). Catalysed by dihydroxycyclohexadiene carboxylate dehydrogenase: G5S35_36180.
- 3-Fluorobenzoate => 5-Fluorocyclohexadiene-cis,cis-1,2-diol-1-carboxylate. 3-Fluorobenzoate + NADH + H+ + Oxygen <=> 5-Fluorocyclohexadiene-cis,cis-1,2-diol-1-carboxylate + NAD+ (R08109, EC 1.14.12.10). Catalysed by benzoate/toluate 1,2-dioxygenase subunit alpha: G5S35_36195; benzoate/toluate 1,2-dioxygenase subunit beta: benB; benzoate/toluate 1,2-dioxygenase reductase component: G5S35_36185.
- 5-Fluorocyclohexadiene-cis,cis-1,2-diol-1-carboxylate => 4-Fluorocatechol. 5-Fluorocyclohexadiene-cis,cis-1,2-diol-1-carboxylate + NAD+ <=> 4-Fluorocatechol + NADH + CO2 + H+ (R08112, EC 1.3.1.25). Catalysed by dihydroxycyclohexadiene carboxylate dehydrogenase: G5S35_36180.
- 4-Fluorobenzoate => 4-Fluorocyclohexadiene-cis,cis-1,2-diol-1-carboxylate. 4-Fluorobenzoate + NADH + H+ + Oxygen <=> 4-Fluorocyclohexadiene-cis,cis-1,2-diol-1-carboxylate + NAD+ (R08110, EC 1.14.12.10). Catalysed by benzoate/toluate 1,2-dioxygenase subunit alpha: G5S35_36195; benzoate/toluate 1,2-dioxygenase subunit beta: benB; benzoate/toluate 1,2-dioxygenase reductase component: G5S35_36185.
- 4-Fluorocyclohexadiene-cis,cis-1,2-diol-1-carboxylate => 4-Fluorocatechol. 4-Fluorocyclohexadiene-cis,cis-1,2-diol-1-carboxylate + NAD+ <=> 4-Fluorocatechol + NADH + CO2 + H+ (R08113, EC 1.3.1.25). Catalysed by dihydroxycyclohexadiene carboxylate dehydrogenase: G5S35_36180.

Compounds on the reference map, across all species
Catechol; 2-Maleylacetate; 2-Chlorobenzoate; 2-Fluorobenzoate; 3-Fluorobenzoate; 4-Chlorobenzoate; 4-Fluorobenzoate; 4-Fluorobenzoyl-CoA; 4-Hydroxybenzoyl-CoA; 3,5-Dibromo-4-hydroxybenzoate; Bromoxynil; 4-Chlorobenzoyl-CoA; 2,4-Dichlorobenzoate; 2,4-Dichlorobenzoyl-CoA; Fluorobenzene; 3,5-Dibromo-4-hydroxybenzamide; 2,6-Dibromophenol; 2,6-Dibromohydroquinone; 2-Bromomaleylacetate; 3-Fluorocatechol; 4-Fluorocatechol; 3-Fluoro-cis,cis-muconate; 2-Fluoro-cis,cis-muconate; 4-Fluoromuconolactone; 5-Fluoromuconolactone; 3-Fluorocyclohexadiene-cis,cis-1,2-diol-1-carboxylate; 5-Fluorocyclohexadiene-cis,cis-1,2-diol-1-carboxylate; 4-Fluorocyclohexadiene-cis,cis-1,2-diol-1-carboxylate; 6-Fluorocyclohexadiene-cis,cis-1,2-diol-1-carboxylate; 2-Fluorocyclohexadiene-cis,cis-1,2-diol-1-carboxylate; 4-Fluorocyclohexadiene-cis,cis-1,2-diol; 1-Fluorocyclohexadiene-cis,cis-1,2-diol

Related pathways
- Benzoate degradation; Dioxin degradation
